# Terpenoid backbone biosynthesis - Rickettsia japonica
KEGG pathway rja00900
Organism: Rickettsia japonica (Prokaryotes > Bacteria > Alphaproteobacteria > Rickettsia)
Projected from a reference pathway through KEGG orthologs, so not all of it need apply to this organism.
Class: Metabolism > Metabolism of terpenoids and polyketides

[Reactions]
- Acetyl-CoA <=> Acetoacetyl-CoA. 2 Acetyl-CoA <=> CoA + Acetoacetyl-CoA (R00238, EC 2.3.1.9). Catalysed by acetyl-CoA C-acetyltransferase: RJP_0837.
- trans-Anhydromevalonate 5-phosphate => Isopentenyl phosphate. trans-Anhydromevalonate 5-phosphate <=> Isopentenyl phosphate + CO2 (R12895, EC 4.1.1.126). Catalysed by flavin prenyltransferase: ubiX (RJP_0595).
- Isopentenyl diphosphate <=> Dimethylallyl diphosphate (R01123, EC 5.3.3.2). Catalysed by isopentenyl-diphosphate Delta-isomerase: fni (RJP_0546).
- trans,trans-Farnesyl diphosphate => di-trans,poly-cis-Undecaprenyl diphosphate. trans,trans-Farnesyl diphosphate + 8 Isopentenyl diphosphate <=> di-trans,poly-cis-Undecaprenyl diphosphate + 8 Diphosphate (R06447, EC 2.5.1.31). Catalysed by undecaprenyl diphosphate synthase: uppS (RJP_0456).
- trans,trans-Farnesyl diphosphate => all-trans-Octaprenyl diphosphate. trans,trans-Farnesyl diphosphate + 5 Isopentenyl diphosphate <=> all-trans-Octaprenyl diphosphate + 5 Diphosphate (R09248, EC 2.5.1.90). Catalysed by octaprenyl-diphosphate synthase: ispB (RJP_0576).
